Homomethionine biosynthesis in Setaria italica

Organism: Setaria italica. PlantSEED functional roles with their genes and reactions; genes were assigned by protein similarity to curated Arabidopsis enzymes.

2-oxo-5-methylthiopentanoate transaminase (EC 2.6.1.-)
  genes: Si010480m, Si035966m, Si035936m, Si036293m, Si035973m
  8-Methylthio-2-octanoic acid + Amino-Acids-20 <=> Tetrahomomethionine + 2-Oxo-carboxylates
  10-Methylthio-2-decanoic acid + Amino-Acids-20 <=> Hexahomomethionine + 2-Oxo-carboxylates
  2-Oxo-6-methylthiohexanoic acid + Amino-Acids-20 <=> Dihomomethionine + 2-Oxo-carboxylates
  9-Methylthio-2-nonanoic acid + Amino-Acids-20 <=> Pentahomomethionine + 2-Oxo-carboxylates
  2-Oxo-7-methylthioheptanoic acid + Amino-Acids-20 <=> Trihomomethionine + 2-Oxo-carboxylates
  2-Oxo-5-methylthiopentanoic acid + Amino-Acids-20 <=> Homomethionine + 2-Oxo-carboxylates

Class: Amino acids; Specialized metabolism

MetaCyc pathways covered: L-homomethionine biosynthesis; aliphatic glucosinolate biosynthesis, side chain elongation cycle